L-histidine degradation into L-glutamate in Aureibaculum algae

Class: Amino-acid degradation. Proteins placed by automatic annotation (unreviewed entries).

Sub-pathway: N-formimidoyl-L-glutamate from L-histidine
Step 1 of 3: histidine ammonia-lyase (EC 4.3.1.3). Genes: hutH (FF125_12370, A0A5B7TV75)
  L-histidine = trans-urocanate + NH4(+) [RHEA:21232]
Step 2 of 3: urocanate hydratase (EC 4.2.1.49). Genes: FF125_16860 (A0A5B7TXQ4)
  4-imidazolone-5-propanoate = trans-urocanate + H2O [RHEA:13101]
Step 3 of 3: imidazolonepropionase (EC 3.5.2.7). Genes: hutI (FF125_14915, A0A5B7TWF5)
  4-imidazolone-5-propanoate + H2O = N-formimidoyl-L-glutamate [RHEA:23660]

Not placed at a step:
Other members. Genes: ftcD (FF125_14935, A0A5B7TY18)
